A KEGG organism pathway
Organism: Vreelandella aquamarina Althf1 (Prokaryotes > Bacteria > other Gammaproteobacteria > Vreelandella)
Genes are placed on KEGG's reference pathway by orthology. The organism may not use every step.

Reaction sequence 1:
Step 1: GTP => (8S)-3',8-Cyclo-7,8-dihydroguanosine 5'-triphosphate. GTP + S-Adenosyl-L-methionine + Reduced acceptor <=> (8S)-3',8-Cyclo-7,8-dihydroguanosine 5'-triphosphate + 5'-Deoxyadenosine + L-Methionine + Acceptor (R09394, EC 4.1.99.22). Catalysed by GTP 3',8-cyclase: moaA (HAALTHF_02510n), HAALTHF_16390n.
Step 2: (8S)-3',8-Cyclo-7,8-dihydroguanosine 5'-triphosphate => Precursor Z. (8S)-3',8-Cyclo-7,8-dihydroguanosine 5'-triphosphate + H2O <=> Precursor Z + Diphosphate (R11372, EC 4.6.1.17). Catalysed by cyclic pyranopterin monophosphate synthase: HAALTHF_35090n.
Step 3: Precursor Z => Molybdopterin. Precursor Z + 2 Thiocarboxy-[sulfur-carrier protein] <=> Molybdopterin + 2 Sulfur-carrier protein (R09395, EC 2.8.1.12). Catalysed by molybdopterin synthase catalytic subunit: moaE (HAALTHF_35100n).
Step 4: Molybdopterin => Adenylated molybdopterin. ATP + Molybdopterin <=> Diphosphate + Adenylated molybdopterin (R09726, EC 2.7.7.75). Catalysed by molybdopterin adenylyltransferase: HAALTHF_02540n, HAALTHF_16580n.
Step 5: Adenylated molybdopterin => Molybdoenzyme molybdenum cofactor. Adenylated molybdopterin + Molybdate <=> Molybdoenzyme molybdenum cofactor + AMP + H2O (R09735, EC 2.10.1.1). Catalysed by molybdopterin molybdotransferase: HAALTHF_02530n, HAALTHF_16400n, HAALTHF_16410n, moeA2 (HAALTHF_16590n).

Reaction sequence 2 (genes listed for only part of it):
Step 1: GTP => Formamidopyrimidine nucleoside triphosphate. GTP + H2O <=> Formamidopyrimidine nucleoside triphosphate (R00428, EC 3.5.4.16). Catalysed by GTP cyclohydrolase IA: folE1 (HAALTHF_39800n).
Step 2: Formamidopyrimidine nucleoside triphosphate => 2,5-Diaminopyrimidine nucleoside triphosphate. Formamidopyrimidine nucleoside triphosphate + H2O <=> 2,5-Diaminopyrimidine nucleoside triphosphate + Formate (R05046, EC 3.5.4.16). Catalysed by GTP cyclohydrolase IA: folE1.
Step 3: 2,5-Diaminopyrimidine nucleoside triphosphate <=> 2,5-Diamino-6-(5'-triphosphoryl-3',4'-trihydroxy-2'-oxopentyl)-amino-4-oxopyrimidine (R05048, EC 3.5.4.16). Catalysed by GTP cyclohydrolase IA: folE1.
Step 4: 2,5-Diamino-6-(5'-triphosphoryl-3',4'-trihydroxy-2'-oxopentyl)-amino-4-oxopyrimidine => 7,8-Dihydroneopterin 3'-triphosphate. 7,8-Dihydroneopterin 3'-triphosphate + H2O <=> 2,5-Diamino-6-(5'-triphosphoryl-3',4'-trihydroxy-2'-oxopentyl)-amino-4-oxopyrimidine (R04639, EC 3.5.4.16). Catalysed by GTP cyclohydrolase IA: folE1.
Step 5: 7,8-Dihydroneopterin 3'-triphosphate => Dihydroneopterin phosphate. Reaction R04638. No gene is listed for this step.
Step 6: Dihydroneopterin phosphate => 7,8-Dihydroneopterin. Reaction R04621. No gene is listed for this step.
Step 7: 7,8-Dihydroneopterin => 6-(Hydroxymethyl)-7,8-dihydropterin. 7,8-Dihydroneopterin <=> Glycolaldehyde + 6-(Hydroxymethyl)-7,8-dihydropterin (R03504, EC 4.1.2.25). Catalysed by 7,8-dihydroneopterin aldolase/epimerase/oxygenase: folB (HAALTHF_22600n).
Step 8: 6-(Hydroxymethyl)-7,8-dihydropterin => 6-Hydroxymethyl-7,8-dihydropterin diphosphate. ATP + 6-(Hydroxymethyl)-7,8-dihydropterin <=> AMP + 6-Hydroxymethyl-7,8-dihydropterin diphosphate (R03503, EC 2.7.6.3). Catalysed by 2-amino-4-hydroxy-6-hydroxymethyldihydropteridine diphosphokinase: folK-2 (HAALTHF_22590n).
Step 9: From the product of step 7: 6-(Hydroxymethyl)-7,8-dihydropterin => Dihydropteroate. 6-(Hydroxymethyl)-7,8-dihydropterin + 4-Aminobenzoate <=> Dihydropteroate + H2O (R03066, EC 2.5.1.15). Catalysed by dihydropteroate synthase: HAALTHF_04020n, HAALTHF_04030n.
Step 10: From the product of step 8: 6-Hydroxymethyl-7,8-dihydropterin diphosphate => Dihydropteroate. 6-Hydroxymethyl-7,8-dihydropterin diphosphate + 4-Aminobenzoate <=> Diphosphate + Dihydropteroate (R03067, EC 2.5.1.15). Catalysed by dihydropteroate synthase: HAALTHF_04020n, HAALTHF_04030n.
Step 11: Dihydropteroate => Dihydrofolate. ATP + Dihydropteroate + L-Glutamate <=> ADP + Orthophosphate + Dihydrofolate (R02237, EC 6.3.2.12, 6.3.2.17). Catalysed by dihydrofolate synthase / folylpolyglutamate synthase: folC (HAALTHF_34510n).
Step 12: Dihydrofolate <=> Tetrahydrofolate. Tetrahydrofolate + NAD+ <=> Dihydrofolate + NADH + H+ (R00936, EC 1.5.1.3). Catalysed by dihydrofolate reductase: HAALTHF_29100n. Alternatively: Tetrahydrofolate + NADP+ <=> Dihydrofolate + NADPH + H+ (R00939, EC 1.5.1.3). Catalysed by dihydrofolate reductase: HAALTHF_29100n.

Reaction sequence 3 (genes listed for only part of it):
Step 1: GTP => Formamidopyrimidine nucleoside triphosphate. Reaction R00428 (folE1), as in step 1 of reaction sequence 2.
Step 2: Formamidopyrimidine nucleoside triphosphate => 2,5-Diaminopyrimidine nucleoside triphosphate. Reaction R05046 (folE1), as in step 2 of reaction sequence 2.
Step 3: 2,5-Diaminopyrimidine nucleoside triphosphate => 2,5-Diamino-6-(5'-triphosphoryl-3',4'-trihydroxy-2'-oxopentyl)-amino-4-oxopyrimidine. Reaction R05048 (folE1), as in step 3 of reaction sequence 2.
Step 4: 2,5-Diamino-6-(5'-triphosphoryl-3',4'-trihydroxy-2'-oxopentyl)-amino-4-oxopyrimidine => 7,8-Dihydroneopterin 3'-triphosphate. Reaction R04639 (folE1), as in step 4 of reaction sequence 2.
Step 5: 7,8-Dihydroneopterin 3'-triphosphate => 6-Carboxy-5,6,7,8-tetrahydropterin. Reaction R09959. No gene is listed for this step.
Step 6: 6-Carboxy-5,6,7,8-tetrahydropterin => 7-Carboxy-7-carbaguanine. Reaction R10002. No gene is listed for this step.
Step 7: 7-Carboxy-7-carbaguanine => 7-Cyano-7-carbaguanine. 2 ATP + Ammonia + 7-Carboxy-7-carbaguanine <=> 2 AMP + 2 Diphosphate + 7-Cyano-7-carbaguanine (R09978, EC 6.3.4.20). Catalysed by 7-cyano-7-deazaguanine synthase: HAALTHF_35420n.
Step 8: 7-Cyano-7-carbaguanine => 7-Aminomethyl-7-carbaguanine. 7-Aminomethyl-7-carbaguanine + 2 NADP+ <=> 7-Cyano-7-carbaguanine + 2 NADPH + 2 H+ (R07605, EC 1.7.1.13). Catalysed by 7-cyano-7-deazaguanine reductase: HAALTHF_46970n.

Further reactions:
* GTP => 2,5-Diamino-6-(5-phospho-D-ribosylamino)pyrimidin-4(3H)-one. GTP + 4 H2O <=> Formate + 2,5-Diamino-6-(5-phospho-D-ribosylamino)pyrimidin-4(3H)-one + 2 Orthophosphate (R00425, EC 3.5.4.25). Catalysed by GTP cyclohydrolase II: ribA (HAALTHF_12290n), HAALTHF_28510n; 3,4-dihydroxy 2-butanone 4-phosphate synthase / GTP cyclohydrolase II: HAALTHF_28500n.
* 7,8-Dihydroneopterin => 7,8-Dihydroxanthopterin. 7,8-Dihydroneopterin + Oxygen <=> 7,8-Dihydroxanthopterin + Formate + Glycolaldehyde (R11037, EC 1.13.11.81). Catalysed by 7,8-dihydroneopterin aldolase/epimerase/oxygenase: folB.
* 7,8-Dihydroneopterin <=> 7,8-Dihydromonapterin (R11073, EC 5.1.99.8). Catalysed by 7,8-dihydroneopterin aldolase/epimerase/oxygenase: folB.
* Dihydrofolate <=> Folate. Dihydrofolate + NAD+ <=> Folate + NADH + H+ (R02235, EC 1.5.1.3). Catalysed by dihydrofolate reductase: HAALTHF_29100n.
* Folate => Tetrahydrofolate. Tetrahydrofolate + 2 NAD+ <=> Folate + 2 NADH + 2 H+ (R00937, EC 1.5.1.3). Catalysed by dihydrofolate reductase: HAALTHF_29100n.
* Tetrahydrofolate <=> THF-L-glutamate. ATP + Tetrahydrofolate + L-Glutamate <=> ADP + Orthophosphate + THF-L-glutamate (R00942, EC 6.3.2.17). Catalysed by dihydrofolate synthase / folylpolyglutamate synthase: folC.
* Folate => Tetrahydrofolate. Tetrahydrofolate + 2 NADP+ <=> Folate + 2 NADPH + 2 H+ (R00940, EC 1.5.1.3). Catalysed by dihydrofolate reductase: HAALTHF_29100n.
* Dihydrofolate <=> Folate. Dihydrofolate + NADP+ <=> Folate + NADPH + H+ (R02236, EC 1.5.1.3). Catalysed by dihydrofolate reductase: HAALTHF_29100n.
* 4a-Hydroxytetrahydrobiopterin => Dihydrobiopterin. 4a-Hydroxytetrahydrobiopterin <=> Dihydrobiopterin + H2O (R04734, EC 4.2.1.96). Catalysed by 4a-hydroxytetrahydrobiopterin dehydratase: phhB (HAALTHF_34690n).
* 7,8-Dihydrobiopterin => Tetrahydrobiopterin. Tetrahydrobiopterin + NADP+ <=> 7,8-Dihydrobiopterin + NADPH + H+ (R11765, EC 1.5.1.3). Catalysed by dihydrofolate reductase: HAALTHF_29100n.
* Molybdoenzyme molybdenum cofactor => Guanylyl molybdenum cofactor. Molybdoenzyme molybdenum cofactor + GTP <=> Guanylyl molybdenum cofactor + Diphosphate (R11581, EC 2.7.7.77). Catalysed by molybdenum cofactor guanylyltransferase: HAALTHF_16430n, HAALTHF_16420n.
* Chorismate => 4-Amino-4-deoxychorismate. Chorismate + L-Glutamine <=> 4-Amino-4-deoxychorismate + L-Glutamate (R01716, EC 2.6.1.85). Catalysed by para-aminobenzoate synthetase component I: HAALTHF_45350n.
* 4-Amino-4-deoxychorismate => 4-Aminobenzoate. 4-Amino-4-deoxychorismate <=> 4-Aminobenzoate + Pyruvate (R05553, EC 4.1.3.38). Catalysed by 4-amino-4-deoxychorismate lyase: HAALTHF_33140n.
* THF-polyglutamate <=> THF-polyglutamate. ATP + THF-polyglutamate(n) + L-Glutamate <=> ADP + Orthophosphate + THF-polyglutamate(n+1) (R04241, EC 6.3.2.17). Catalysed by dihydrofolate synthase / folylpolyglutamate synthase: folC.

This pathway is Folate biosynthesis - Vreelandella aquamarina Althf1.
KEGG pathway haxi00790
Class: Metabolism > Metabolism of cofactors and vitamins

Modules complete in this genome:
* Molybdenum cofactor biosynthesis, GTP => molybdenum cofactor (M00880)
